One subsystem of Flavobacterium_frigidarium_S12_bc09_testmultiplegenomes (TheMEMOLab/SalmonMicrobialGenomeAtlas_SMGA), a genome-scale metabolic model of Flavobacterium frigidarium: 4 reactions and 8 genes.

- 6,7-dihydrobiopterin + H+ + NADH -> NAD+ + 5,6,7,8-tetrahydrobiopterin in the cytosol. 6, 7-Dihydropteridine Reductase (EC 1.5.1.34), encoded by Flavobacterium_frigidarium_S12_bc09__testmultiplegenomes.RAST.CDS.1134 or Flavobacterium_frigidarium_S12_bc09__testmultiplegenomes.RAST.CDS.1584 or Flavobacterium_frigidarium_S12_bc09__testmultiplegenomes.RAST.CDS.1653 or Flavobacterium_frigidarium_S12_bc09__testmultiplegenomes.RAST.CDS.1924 or Flavobacterium_frigidarium_S12_bc09__testmultiplegenomes.RAST.CDS.1160.
- GTP + H2O -> 7,8-dihydroneopterin 3-triphosphate(4-) + Formate + H+ in the cytosol. GTP Cyclohydrolase I (EC 3.5.4.16), encoded by Flavobacterium_frigidarium_S12_bc09__testmultiplegenomes.RAST.CDS.2415 or Flavobacterium_frigidarium_S12_bc09__testmultiplegenomes.RAST.CDS.2475.
- 7,8-dihydroneopterin 3-triphosphate(4-) -> 6-pyruvoyl-5,6,7,8-tetrahydropterin + triphosphate(5-) in the cytosol. 6-Pyruvoyltetrahydropterin Synthase (EC 4.2.3.12), encoded by Flavobacterium_frigidarium_S12_bc09__testmultiplegenomes.RAST.CDS.2622.
- 6,7-dihydrobiopterin + H+ + NADPH -> NADP+ + 5,6,7,8-tetrahydrobiopterin in the cytosol. NADPH:6, 7-Dihydropteridine Oxidoreductase Ec:1.5.1.34, encoded by Flavobacterium_frigidarium_S12_bc09__testmultiplegenomes.RAST.CDS.1584 or Flavobacterium_frigidarium_S12_bc09__testmultiplegenomes.RAST.CDS.1134 or Flavobacterium_frigidarium_S12_bc09__testmultiplegenomes.RAST.CDS.1653 or Flavobacterium_frigidarium_S12_bc09__testmultiplegenomes.RAST.CDS.1160 or Flavobacterium_frigidarium_S12_bc09__testmultiplegenomes.RAST.CDS.1924.

Genes: Flavobacterium_frigidarium_S12_bc09__testmultiplegenomes.RAST.CDS.1134, Flavobacterium_frigidarium_S12_bc09__testmultiplegenomes.RAST.CDS.1584, Flavobacterium_frigidarium_S12_bc09__testmultiplegenomes.RAST.CDS.1653, Flavobacterium_frigidarium_S12_bc09__testmultiplegenomes.RAST.CDS.1924, Flavobacterium_frigidarium_S12_bc09__testmultiplegenomes.RAST.CDS.1160, Flavobacterium_frigidarium_S12_bc09__testmultiplegenomes.RAST.CDS.2415, Flavobacterium_frigidarium_S12_bc09__testmultiplegenomes.RAST.CDS.2475, Flavobacterium_frigidarium_S12_bc09__testmultiplegenomes.RAST.CDS.2622

Subsystem: Tetrahydrobiopterin metabolism